Cyp2c38
Organism: Mus musculus (translated from human by orthology)
Identifier: P56655
Protein name: Cytochrome P450 2C38

Regulation collected from pathway and interaction resources:
- Hnf4a (Hepatocyte nuclear factor 4-alpha) acts on Cyp2c38 [SPIKE; PMID 16540586]
- Vdr (Vitamin D3 receptor) activates Cyp2c38 [SPIKE; PMID 11991950]
- Signalling regulators without a cited paper, each inhibits Cyp2c38: Cyp2b10, Cyp2b19, Cyp2b23, Cyp2d22, Cyp2d40 [Wang]
- Signalling regulators without a cited paper, each activates Cyp2c38: Foxa1 [Wang]
- Nr1i2 (Nuclear receptor subfamily 1 group I member 2) induces transcription of Cyp2c38 [ARACNe-GTEx, ExTRI, GEREDB, HTRI, HTRIdb, NTNU.Curated, TRRUST, DoRothEA confidence D; PMID 12869636, 14600250, 15919766, 16749864, 16936065, 18096673, 19702536, 20086032, 20167002, 20371638, 21292004, 24960263]
- Nr1i3 (Nuclear receptor subfamily 1 group I member 3) induces transcription of Cyp2c38 [ExTRI, GEREDB, HTRI, HTRIdb, NTNU.Curated, TRRUST, DoRothEA confidence D; PMID 11679585, 12181452, 12869636, 15919766, 16749864, 18552123, 19702536, 20167002, 20371638, 24960263]
- Hnf4a (Hepatocyte nuclear factor 4-alpha) induces transcription of Cyp2c38 [ARACNe-GTEx, DoRothEA-A, ExTRI, GEREDB, HTRI, HTRIdb, JASPAR, NTNU.Curated, PAZAR, TRRUST, DoRothEA confidence A; PMID 15919766, 16540586, 16882880, 18552123, 20086032, 21292004, 24960263, 7794915]
- Nr3c1 (Glucocorticoid receptor) induces transcription of Cyp2c38 [ExTRI, NTNU.Curated; PMID 11679585, 12869636, 17572486, 19702536, 24960263]
- Esr1 (Estrogen receptor) inhibits (majority of sources) or activates Cyp2c38 [DoRothEA-A, ExTRI, HTRI, HTRIdb, NTNU.Curated, TRRUST, DoRothEA confidence A; PMID 20675569, 21493749, 24960263]
- Gata2 (Endothelial transcription factor GATA-2) induces transcription of Cyp2c38 [ExTRI, GEREDB, NTNU.Curated, Pavlidis2021; PMID 19995889, 20206639]
- Gata4 (Transcription factor GATA-4) induces transcription of Cyp2c38 [ExTRI, GEREDB, NTNU.Curated, Pavlidis2021; PMID 19995889, 20206639]
- Ppara (Peroxisome proliferator-activated receptor alpha) represses transcription of Cyp2c38 [ExTRI, GEREDB, NTNU.Curated, TRRUST, DoRothEA confidence D; PMID 17405874, 20178979]
- Cebpa (CCAAT/enhancer-binding protein alpha) induces transcription of Cyp2c38 [ARACNe-GTEx, ExTRI, NTNU.Curated, PAZAR, DoRothEA confidence D; PMID 19702536]
- Ncoa6 induces transcription of Cyp2c38 [TRRUST; PMID 21292004]
- Ppargc1a (Peroxisome proliferator-activated receptor gamma coactivator 1-alpha) induces transcription of Cyp2c38 [TRRUST; PMID 16882880]
- Rorc induces transcription of Cyp2c38 [ExTRI, NTNU.Curated; PMID 19164466]
- Transcription factors without a cited paper, each regulates transcription of Cyp2c38: Foxa3 [HOCOMOCO, TFe, DoRothEA confidence A]
- Binding partners, no direction known: Por [BioGRID, HINT, HPRD; PMID 19448135, 15680923, 9398194]